# Protein modification > targeting peptide maturation > plastid > stromal processing peptidase (SPP)

Organism: Physcomitrium patens
Source: MapMan bin assignment (PLAZA 5.0)

Genes assigned to this bin (1):
- LOC112293856 (stromal processing peptidase, chloroplastic)

Identifier: 18.11.3.5
Parent bin: Protein modification > targeting peptide maturation > plastid
